# Protein biosynthesis > ribosome biogenesis > small ribosomal subunit (SSU) > SSU processome > pre-40S ribosomal subunit nuclear assembly > UtpB module > assembly factor (UTP21)

Organism: Arabidopsis thaliana
Source: MapMan bin assignment (PLAZA 5.0)

Genes assigned to this bin (1):
- AT4G04940 (transducin family protein / WD-40 repeat family protein)

Identifier: 17.1.3.2.1.3.2
Parent bin: Protein biosynthesis > ribosome biogenesis > small ribosomal subunit (SSU) > SSU processome > pre-40S ribosomal subunit nuclear assembly > UtpB module
